Merdicola_faecigallinarum_corn_gapFilled_adapted (ParkinsonLab/Chicken_microbiome): glycine betaine degradation III
Organism: Candidatus Merdicola faecigallinarum
3 reactions and 1 gene.

reaction | equation | compartment | EC | gene rule | PMID
rxn00165_c0: L-serine ammonia-lyase | L-Serine => Pyruvate + NH3 | cytosol | 4.3.1.17, 4.2.1.13 | k141_253_46552_45377 | -
rxn00426_c0: L-Serine hydro-lyase (deaminating) | L-Serine <=> H2O + Dehydroalanine | cytosol | 4.3.1.17, 4.2.1.13 | k141_253_46552_45377 | -
rxn14245_c0: 2-Aminoacrylate aminohydrolase | H2O + Dehydroalanine => Pyruvate + NH3 | cytosol | 4.3.1.17, 4.2.1.13 | k141_253_46552_45377 | -